A KEGG organism pathway
Organism: Ochotona curzoniae (black-lipped pika) (Eukaryotes > Animals > Mammals > Lagomorpha)
Genes are placed on KEGG's reference pathway by orthology. The organism may not use every step.

## Genes
* ADA (121157312): adenosine deaminase [K01488; EC 3.5.4.4]
* CD40 (121157288): (RefSeq) tumor necrosis factor receptor superfamily member 5 isoform X1 [K03160]
* CD40LG (121169016): (RefSeq) CD40 ligand isoform X1 [K03161]
* UNG (121171924): uracil-DNA glycosylase [K03648; EC 3.2.2.27]
* IL2RG (121169857): cytokine receptor common subunit gamma isoform X1 [K05070]
* IL7R (121154479): interleukin-7 receptor subunit alpha isoform X1 [K05072]
* 121167537: tumor necrosis factor receptor superfamily member 13B-like [K05150]
* 121169931: tumor necrosis factor receptor superfamily member 13B-like [K05150]
* TNFRSF13C (121160809): (RefSeq) tumor necrosis factor receptor superfamily member 13C [K05151]
* TAP1 (121161968): ATP-binding cassette, subfamily B (MDR/TAP), member 2 [K05653; EC 7.4.2.14]
* TAP2 (121161969): ATP-binding cassette, subfamily B (MDR/TAP), member 3 [K05654; EC 7.4.2.14]
* LCK (121152199): lymphocyte cell-specific protein tyrosine kinase [K05856; EC 2.7.10.2]
* CD3E (121154152): (RefSeq) T-cell surface glycoprotein CD3 epsilon chain isoform X1 [K06451]
* CD4 (121155459): (RefSeq) T-cell surface glycoprotein CD4 [K06454]
* CD8A (121165107): (RefSeq) T-cell surface glycoprotein CD8 alpha chain [K06458]
* CD8B (121165106): (RefSeq) T-cell surface glycoprotein CD8 beta chain [K06459]
* CD19 (121151584): (RefSeq) B-lymphocyte antigen CD19 isoform X1 [K06465]
* PTPRC (121160093): (RefSeq) receptor-type tyrosine-protein phosphatase C [K06478; EC 3.1.3.48]
* ICOS (121159422): (RefSeq) inducible T-cell costimulator [K06713]
* IKBKG (121152523): inhibitor of nuclear factor kappa-B kinase subunit gamma [K07210]
* BTK (121169017): Bruton agammaglobulinemia tyrosine kinase [K07370; EC 2.7.10.2]
* BLNK (121164288): B-cell linker protein [K07371]
* CIITA (121151673): MHC class II transactivator [K08060; EC 2.7.11.1]
* RFX5 (121168568): regulatory factor X 5 [K08061]
* RFXANK (121160506): regulatory factor X-associated ankyrin-containing protein [K08062]
* RFXAP (121163551): regulatory factor X-associated protein [K08063]
* RAG1 (121156539): V(D)J recombination-activating protein 1 [K10628; EC 2.3.2.27]
* RAG2 (121156540): recombination-activating protein 2 [K10988]
* AICDA (121155591): activation-induced cytidine deaminase [K10989; EC 3.5.4.38]
* JAK3 (121163267): tyrosine-protein kinase JAK3 [K11218; EC 2.7.10.2]
* ORAI1 (121160894): (RefSeq) calcium release-activated calcium channel protein 1 [K16056]

This pathway is Primary immunodeficiency - Ochotona curzoniae (black-lipped pika).
KEGG pathway ocz05340
Class: Human Diseases > Immune disease
